Organism: Micromonospora chaiyaphumensis. Proteins placed by automatic annotation (unreviewed entries).

Sub-pathway: AMP from ADP
Step 1 of 1: adenylate kinase (EC 2.7.4.3). Genes: adk (GA0070214_104366, A0A1C4WUD9)
  AMP + ATP = 2 ADP [RHEA:12973]

Sub-pathway: AMP from adenine
Step 1 of 1: adenine phosphoribosyltransferase (EC 2.4.2.7). Genes: apt (GA0070214_105342, A0A1C4XBN3)
  AMP + diphosphate = 5-phospho-alpha-D-ribose 1-diphosphate + adenine [RHEA:16609]

Pathway: AMP biosynthesis via salvage pathway (purine metabolism) in Micromonospora chaiyaphumensis.
